Beta-alanine biosynthesis in Harpegnathos saltator

Class: Amino-acid biosynthesis. Proteins placed by automatic annotation (unreviewed entries).

Member: dihydropyrimidine dehydrogenase (NADP(+)) (EC 1.3.1.2). Genes: EAI_05804 (E2BTD6)
  5,6-dihydrouracil + NADP(+) = uracil + NADPH + H(+) [RHEA:18093]
